Carbohydrate-active enzymes of one genome, by CAZy family (locus or protein name [GenBank protein]).
Glycoside Hydrolases (GH) in 52 proteins; GlycosylTransferases (GT) in 44 proteins; Polysaccharide Lyases (PL) in 7 proteins; Carbohydrate Esterases (CE) in 12 proteins; Auxiliary Activitys (AA) in 1 proteins; Carbohydrate-Binding Modules (CBM) in 25 proteins

GH1
  NDR85_19830 [UYO31923.1]
  NDR85_01980 (BglC) [UYO32423.1]
  NDR85_03400 (GmuD) [UYO32662.1]
  NDR85_19950 (BglH) [UYO31943.1]
GH3
  NDR85_01055 [UYO32267.1]
GH4
  NDR85_04125 (LplD) [UYO32794.1]
  NDR85_04620 (GlvA) [UYO32889.1]
  NDR85_19570 (LicH) [UYO31878.1]
  NDR85_15140 (MelA) [UYO31077.1]
GH5+CBM3
  NDR85_10115 [UYO33869.1]
GH11
  NDR85_09815 (XynA) [UYO33818.1]
GH13
  NDR85_09650 (AmyS) [UYO33794.1]
  NDR85_01655 (YcdG) [UYO32367.1]
  NDR85_17445 (MdxL) [UYO31483.1]
  NDR85_15735 [UYO31164.1]
  NDR85_04435 (TreC) [UYO32853.1]
GH13+CBM26
  NDR85_01775 (AmyE) [UYO32387.1]
GH16
  NDR85_09750 (BglS) [UYO33810.1]
GH18
  NDR85_07805 [UYO33446.1]
  NDR85_17180 (YvbX) [UYO31437.1]
GH23
  NDR85_02850 (CwlT) [UYO32571.1]
  NDR85_06495 [UYO33215.1]
  NDR85_10655 (YocA) [UYO30273.1]
GH26
  NDR85_03420 (GmuG) [UYO32666.1]
GH30
  NDR85_10135 (XynC) [UYO33872.1]
GH32
  NDR85_19280 (SacA) [UYO31826.1]
  NDR85_17400 (LevB) [UYO31476.1]
GH42
  NDR85_17220 (GanA) [UYO34075.1]
  NDR85_04100 (RhgZ) [UYO32789.1]
GH43
  NDR85_19985 (AbnB) [UYO31950.1]
  NDR85_14465 (AbnA) [UYO30952.1]
GH43+CBM6
  NDR85_10140 (XynD) [UYO33873.1]
GH43+CBM91
  NDR85_10500 (XynB) [UYO30245.1]
GH46
  NDR85_13455 (CsN) [UYO30767.1]
GH51
  NDR85_14295 (AbfB) [UYO30920.1]
  NDR85_14420 (AbfA) [UYO30943.1]
GH53
  NDR85_17215 [UYO31443.1]
GH65
  NDR85_17450 (MdxK) [UYO31484.1]
GH68
  NDR85_17395 (SacB) [UYO31475.1]
GH73
  NDR85_15635 (LytG) [UYO31145.1]
  NDR85_18085 [UYO31600.1]
GH105
  NDR85_15055 (RmgQ) [UYO34050.1]
  NDR85_04055 (YesR) [UYO32780.1]
GH126
  NDR85_02455 [UYO32506.1]
GH171
  NDR85_01050 [UYO32266.1]
GHnc
  NDR85_07205 [UYO33337.1]
  NDR85_01305 [UYO32307.1]
GT1
  NDR85_06945 [UYO33965.1]
  NDR85_03345 (YdhE) [UYO32654.1]
  NDR85_10800 [UYO30299.1]
GT2
  NDR85_04325 (fragment) [UYO32833.1]
  NDR85_07330 (YkcC) [UYO33357.1]
  NDR85_17940 (TuaG) [UYO31576.1]
  NDR85_07600 (YkoT) [UYO33407.1]
  NDR85_11020 [UYO30337.1]
  NDR85_07475 [UYO33385.1]
  NDR85_04205 (YfnE) [UYO32810.1]
  NDR85_02470 (YdaM) [UYO32509.1]
  NDR85_17290 [UYO31456.1]
  NDR85_04820 (CsbB) [UYO32928.1]
  NDR85_17300 (EpsH) [UYO31458.1]
  NDR85_17315 (EpsE) [UYO31461.1]
  NDR85_19250 (YwdF) [UYO31820.1]
  NDR85_19215 (SpsA) [UYO31813.1]
GT4
  NDR85_17935 [UYO34084.1]
  NDR85_18010 [UYO31588.1]
  NDR85_17310 (EpsF) [UYO31460.1]
  NDR85_18060 [UYO31595.1]
  NDR85_17320 [UYO31462.1]
  NDR85_18015 [UYO31589.1]
  NDR85_12730 [UYO30647.1]
  NDR85_17960 [UYO31580.1]
  NDR85_11470 (BshA) [UYO30420.1]
GT5
  NDR85_15430 (GlgA) [UYO31130.1]
GT8
  NDR85_19485 (GspA) [UYO31863.1]
GT26
  NDR85_18070 [UYO31597.1]
GT28
  NDR85_11170 (UgtP) [UYO30365.1]
  NDR85_07580 [UYO33403.1]
  NDR85_08565 (MurG) [UYO33587.1]
GT35
  NDR85_15425 (GlgP) [UYO31129.1]
GT51
  NDR85_19000 (PbpG) [UYO31772.1]
  NDR85_11400 (PonA) [UYO30407.1]
  NDR85_05725 (PbpF) [UYO33073.1]
  NDR85_15850 (PbpD) [UYO31184.1]
GT119
  NDR85_19320 (RodA) [UYO31834.1]
  NDR85_08375 (FtsW) [UYO33552.1]
  NDR85_08560 (SpovE) [UYO33586.1]
GT122
  NDR85_17305 (EpsG) [UYO31459.1]
GTnc
  NDR85_04210 (YfnD) [UYO33934.1]
  NDR85_04200 (YfnF) [UYO32809.1]
  NDR85_19185 [UYO31807.1]
PL1
  NDR85_04315 (PelA) [UYO32831.1]
  NDR85_10415 (PelB) [UYO30230.1]
PL3
  NDR85_17655 (PelC) [UYO31522.1]
PL9
  NDR85_18445 [UYO31667.1]
PL11
  NDR85_04080 (RhgW) [UYO32785.1]
  NDR85_04085 (RhgX) [UYO32786.1]
PL26
  NDR85_04105 [UYO32790.1]
CE4
  NDR85_09315 (YlxY) [UYO33733.1]
  NDR85_04515 (PdaA) [UYO32869.1]
  NDR85_00935 (PdaB) [UYO32259.1]
  NDR85_06885 (PdaC) [UYO33279.1]
  NDR85_05495 (YheN) [UYO33032.1]
CE7
  NDR85_01845 (CaH) [UYO32399.1]
CE9
  NDR85_17685 (NagA) [UYO31528.1]
CE12
  NDR85_19860 (YxiM) [UYO31929.1]
  NDR85_04065 (RhgT) [UYO32782.1]
  NDR85_04095 (YesY) [UYO32788.1]
CE14
  NDR85_11475 (Bshb1) [UYO30421.1]
CEnc
  NDR85_10130 [UYO33871.1]
AA10
  NDR85_10530 [UYO30251.1]
CBM34+GH13
  NDR85_17475 (MdxD) [UYO31489.1]
CBM48+GH13
  NDR85_15445 (GlgB) [UYO31133.1]
CBM50
  NDR85_07800 [UYO33977.1]
  NDR85_07970 (LtdD) [UYO33979.1]
  NDR85_07795 (YkvP) [UYO33445.1]
  NDR85_07280 (XlyA) [UYO33348.1]
  NDR85_07210 (XkdP) [UYO33338.1]
  NDR85_14090 [UYO30880.1]
  NDR85_13945 (SafA) [UYO30852.1]
  NDR85_13260 [UYO30742.1]
  NDR85_11750 [UYO30471.1]
  NDR85_07070 (XlyB) [UYO33312.1]
CBM50+CBM50
  NDR85_10710 (WalL) [UYO30283.1]
CBM50+CBM50+CBM50
  NDR85_05370 (LytE) [UYO33008.1]
CBM50+CBM50+CBM50+CBM50
  NDR85_10795 (CwlS) [UYO30298.1]
CBM50+CBM50+CBM50+CBM50+CBM50
  NDR85_05340 [UYO33003.1]
CBM50+CBM50+GH18
  NDR85_00110 (SleL) [UYO32123.1]
  NDR85_03340 (SpoL) [UYO32653.1]
CBM63
  NDR85_10405 (ExlX) [UYO30229.1]
CBM68+CBM48+GH13
  NDR85_14965 (PulA) [UYO31045.1]

Together, these records describe Bacillus halotolerans XE48.